Pyridoxal phosphate biosynthesis in Cyclobacterium marinum DSM 745

Genome GCF_000222485.1 (Bacteroidota); 5 of 8 orthologous groups present.

- PdxB, 4-phosphoerythronate dehydrogenase (COG1052; EC 1.1.1.290): CYCMA_RS04110 (WP_014018903.1, 326 aa), CYCMA_RS08830 (WP_014019838.1, 329 aa)
  4-phospho-D-erythronate + NAD(+) = (R)-3-hydroxy-2-oxo-4-phosphooxybutanoate + NADH + H(+)
- dxs, Deoxyxylulose-5-phosphate synthase (COG1154; EC 2.2.1.7): CYCMA_RS08235 (WP_014019716.1, 641 aa)
  D-glyceraldehyde 3-phosphate + pyruvate + H(+) = 1-deoxy-D-xylulose 5-phosphate + CO2
- pdxA, 4-hydroxy-L-threonine phosphate dehydrogenase PdxA (COG1995; EC 1.1.1.262): CYCMA_RS04950 (WP_014019076.1, 339 aa)
  4-(phosphooxy)-L-threonine + NAD(+) = 3-amino-2-oxopropyl phosphate + CO2 + NADH
- pdxJ, Pyridoxine 5'-phosphate synthase PdxJ (COG0854; EC 2.6.99.2): CYCMA_RS09100 (WP_014019893.1, 238 aa)
  3-amino-2-oxopropyl phosphate + 1-deoxy-D-xylulose 5-phosphate = pyridoxine 5'-phosphate + phosphate + 2 H2O + H(+)
- pdxH, Pyridoxine/pyridoxamine 5'-phosphate oxidase (COG0259; EC 1.4.3.5): CYCMA_RS09040 (WP_014019880.1, 190 aa), CYCMA_RS15515 (WP_014021155.1, 212 aa)
  (1) pyridoxamine 5'-phosphate + O2 + H2O = pyridoxal 5'-phosphate + H2O2 + NH4(+). (2) pyridoxine 5'-phosphate + O2 = pyridoxal 5'-phosphate + H2O2
Not found in this genome: pdxK (COG2240), SNZ1 (COG0214), SNZ2 (COG0311)
